Organism: Marine Group I thaumarchaeote SCGC RSA3. Proteins placed by automatic annotation (unreviewed entries).

Sub-pathway: 7,8-diaminononanoate from 8-amino-7-oxononanoate (SAM route)
Step 1 of 1: adenosylmethionine--8-amino-7-oxononanoate transaminase (EC 2.6.1.62). Genes: bioA (SCCGRSA3_01385, A0A087RX27)
  (8S)-8-amino-7-oxononanoate + S-adenosyl-L-methionine = S-adenosyl-4-methylsulfanyl-2-oxobutanoate + (7R,8S)-7,8-diammoniononanoate [RHEA:16861]

Sub-pathway: biotin from 7,8-diaminononanoate
Step 1 of 2: dethiobiotin synthase (EC 6.3.3.3). Genes: bioD (SCCGRSA3_01387, A0A087RX29)
  (7R,8S)-7,8-diammoniononanoate + CO2 + ATP = (4R,5S)-dethiobiotin + ADP + phosphate + 3 H(+) [RHEA:15805]
Step 2 of 2: biotin synthase (EC 2.8.1.6). Genes: bioB (SCCGRSA3_01384, A0A087RX26)
  (4R,5S)-dethiobiotin + (sulfur carrier)-SH + 2 reduced [2Fe-2S]-[ferredoxin] + 2 S-adenosyl-L-methionine = (sulfur carrier)-H + biotin + 2 5'-deoxyadenosine + 2 L-methionine + 2 oxidized [2Fe-2S]-[ferredoxin] [RHEA:22060]

Pathway: biotin biosynthesis (cofactor biosynthesis) in Marine Group I thaumarchaeote SCGC RSA3.
